One subsystem of Gut microbiome atlas model msp_1837, a genome-scale metabolic model of unclassified Alistipes (metagenomic species pangenome msp_1837): 10 reactions.
The model file names no subsystems; reactions are grouped by the subsystem or pathway that their identifiers have in BiGG, VMH, KEGG or MetaCyc, so a group may be only a fragment of its pathway.

reaction | equation | compartment | EC | gene rule | PMID
5'-deoxy-5-fluorocytidine aminohydrolase | NH3 + Doxifluridine => H2O + H+ + 5'-Deoxy-5-fluorocytidine | cytosol | 3.5.4.5 | - | -
5-fluorouridine:phosphate alpha-D-ribosyltransferase | Ribose 1-phosphate + 5-FU <=> Phosphate + H+ + 5-Fluorouridine | cytosol | 2.4.2.3 | - | -
ATP:5-fluorouridine 5'-phosphotransferase | ATP + 5-Fluorouridine <=> ADP + 5-Fluorouridine monophosphate | cytosol | 2.7.1.48 | - | -
5-fluorouridine monophosphate:diphosphate | PRPP + 5-FU => PPi + 5-Fluorouridine monophosphate | cytosol | 2.4.2.10 | - | -
ATP:5-fluorodeoxyuridine 5'-phosphotransferase | ATP + Floxuridine => ADP + 5-Fluorodeoxyuridine monophosphate | cytosol | 2.7.1.21 | - | -
6-thioinosine 5'-monophosphate:diphosphate | PRPP + Mercaptopurine <=> PPi + 6-Thioinosine 5'-monophosphate | cytosol | 2.4.2.8 | - | -
6-thioinosine 5'-monophosphate:NAD+ oxidoreductase | H2O + NAD + 6-Thioinosine 5'-monophosphate <=> NADH + H+ + 6-Thioxanthine 5'-monophosphate | cytosol | 1.1.1.205 | - | -
6-methylthiopurine 5'-monophosphate ribonucleotide:diphosphate | PRPP + 6-Methylmercaptopurine => PPi + 6-Methylthioinosine-5'-monophosphate | cytosol | 2.4.2.8 | - | -
6-thioguanosine monophosphate:diphosphate | PRPP + Thioguanine <=> PPi + 6-Thioguanosine monophosphate | cytosol | 2.4.2.8 | - | -
6-thioxanthine 5'-monophosphate:L-glutamine amido-ligase | PPi + AMP + L-Glutamate + H+ + 6-Thioguanosine monophosphate => H2O + ATP + L-Glutamine + 6-Thioxanthine 5'-monophosphate | cytosol | 6.3.5.2 | - | -

Subsystem: Drug metabolism - other enzymes